Protein homeostasis > ubiquitin-proteasome system > ubiquitin-fold protein conjugation > SUMO conjugation (sumoylation) > SUMO chain-forming-ligase E4 enzyme (PIAL)
Magnolia biondii, MapMan bin assignment (PLAZA 5.0)

Identifier: 19.2.2.2.5
Parent bin: Protein homeostasis > ubiquitin-proteasome system > ubiquitin-fold protein conjugation > SUMO conjugation (sumoylation)

Genes assigned to this bin (4):
- MBI01_g15047_MAGBIO
- MBI07_g11721_MAGBIO
- MBI12_g01744_MAGBIO
- MBI18_g41292_MAGBIO
